Organism: Nanoarchaeum equitans Kin4-M, genome GCA_000008085.1 (Other_Archaea); 1 of 11 orthologous groups of one pathway present.

- ThiI, Adenylyl- and sulfurtransferase ThiI (COG0301; EC 2.8.1.4): NEQ423 (AAR39269.1, 433 aa)
  [ThiI sulfur-carrier protein]-S-sulfanyl-L-cysteine + a uridine in tRNA + 2 reduced [2Fe-2S]-[ferredoxin] + ATP + H(+) = [ThiI sulfur-carrier protein]-L-cysteine + a 4-thiouridine in tRNA + 2 oxidized [2Fe-2S]-[ferredoxin] + AMP + diphosphate
Not found in this genome: ThiC (COG0422), ThiD (COG0351), ThiS (COG2104), ThiE (COG0352), ThiG (COG2022), ThiH (COG1060), ThiL (COG0611), ThiM (COG2145), ThiN (COG1564), ThiR (COG1992)

Pathway or system: Thiamine biosynthesis.
